Organism: Mycoplasmopsis fermentans PG18. Proteins placed by automatic annotation (unreviewed entries).

Member: tRNA uracil 4-sulfurtransferase (EC 2.8.1.4). Genes: thiI (MBIO_0074, C4XDW7)
  [ThiI sulfur-carrier protein]-S-sulfanyl-L-cysteine + a uridine in tRNA + 2 reduced [2Fe-2S]-[ferredoxin] + ATP + H(+) = [ThiI sulfur-carrier protein]-L-cysteine + a 4-thiouridine in tRNA + 2 oxidized [2Fe-2S]-[ferredoxin] + AMP + diphosphate [RHEA:24176]
  [ThiS sulfur-carrier protein]-C-terminal Gly-Gly-AMP + S-sulfanyl-L-cysteinyl-[cysteine desulfurase] + AH2 = [ThiS sulfur-carrier protein]-C-terminal-Gly-aminoethanethioate + L-cysteinyl-[cysteine desulfurase] + A + AMP + 2 H(+) [RHEA:43340]

Pathway: thiamine diphosphate biosynthesis (cofactor biosynthesis) in Mycoplasmopsis fermentans PG18.
